# Coenzyme metabolism > tetrahydrofolate metabolism > tetrahydrofolate (THF) interconversions > 5-formyl-THF cycloligase

Organism: Saccharum spontaneum
Source: MapMan bin assignment (PLAZA 5.0)

Genes assigned to this bin (2):
- Sspon.02G0034610-1B
- Sspon.02G0034610-2C

Identifier: 7.5.7.5
Parent bin: Coenzyme metabolism > tetrahydrofolate metabolism > tetrahydrofolate (THF) interconversions
